Organism: Rattus norvegicus (translated from human by orthology)

Regulation collected from pathway and interaction resources:
1. Foxp3 regulates transcription of [this gene product] [HTRIdb; PMID 20554955]
2. Binding partners, no direction known: A0A8I5ZSP3 [HINT, IntAct; PMID 32707033, 35271311, 36931259]; Hsp90ab1 [HINT, IntAct, Lit-BM-17; PMID 32707033, 22939624]

Target: Tesk2
Identifier: Q924U5
Protein name: Dual specificity testis-specific protein kinase 2